Sulfur metabolism in Seinonella peptonophila DSM 44666
Subsystem of EMBL GEMs Seinonella peptonophila DSM 44666, a genome-scale metabolic model of Seinonella peptonophila DSM 44666. It holds 5 reactions and 2 genes.
The model file names no subsystems; reactions are grouped by the subsystem or pathway that their identifiers have in BiGG, VMH, KEGG or MetaCyc, so a group may be only a fragment of its pathway.

1. Adenosine 5'-phosphosulfate reductase; (APSR), EC 1.8.4.10
   Adenosine 5'-phosphosulfate + Reduced thioredoxin => AMP + 2 H+ + Sulfite + Oxidized thioredoxin  (cytosol)
   Genes: WP_073154149.1

2. Sulfite reductase (NADPH2) (SULRi), EC 1.8.1.2
   5 H+ + 3 NADPH + Sulfite => 3 H2O + Hydrogen sulfide + 3 NADP+  (cytosol)

3. Thiosulfate Reductase (TSULR3e), EC 2.8.1.3
   2 Reduced glutathione + Thiosulfate <=> Oxidized glutathione + Hydrogen sulfide + Sulfite  (cytosol)

4. FMNH2 dependent monooxygenase (FDMOtau)
   Reduced FMN + O2 + Taurine => Aminoacetaldehyde + FMN + H+ + H2O + Sulfite  (cytosol)
   Genes: WP_073158693.1

5. Sulfite reductase (menaquinol) periplasmic (SULR2pp)
   3 Menaquinol 8 [cytosol] + 2 H+ [periplasm] + Sulfite [periplasm] => 3 Menaquinone 8 [cytosol] + 3 H2O [periplasm] + Hydrogen sulfide [periplasm]